Pathway: Biosynthesis of siderophore group nonribosomal peptides - Nocardia gipuzkoensis
KEGG pathway ngp01053
Organism: Nocardia gipuzkoensis (Prokaryotes > Bacteria > Actinomycetota > Nocardia)
The steps and any description are KEGG's general ones. This genome's genes are matched to them by orthology.
Only part of this genome's gene assignments is listed here.
Class: Metabolism > Metabolism of terpenoids and polyketides

[Reactions]
- Chorismate <=> Isochorismate (R01717, EC 5.4.4.2). Catalysed by isochorismate synthase: LTT66_10625.
- 2,3-Dihydroxybenzoate => Enterochelin. 6 ATP + 3 2,3-Dihydroxybenzoate + 3 L-Serine <=> Enterochelin + 6 AMP + 6 Diphosphate (R07644, EC 6.3.2.14). Catalysed by enterobactin synthetase component D / holo-[acyl-carrier protein] synthase: LTT66_23835.
- Isochorismate => Salicylate. Isochorismate <=> Salicylate + Pyruvate (R06602, EC 4.2.99.21). Catalysed by salicylate synthetase: nbtS (LTT66_16360).

[Other genes on the map]
- LTT66_07780: polyketide synthase [K04790]
- nbtC (LTT66_07775): nocobactin polyketide synthase NbtC [K04791]
